Photosystem I in Alkalitalea saponilacus SCBZ-SP2

Genome GCF_002201795.1 (Bacteroidota); 1 of 17 orthologous groups present.

- Ycf3, Photosystem I assembly protein Ycf3, contains TPR repeats (COG5713): CDL62_RS04140 (WP_079558370.1, 451 aa), CDL62_RS16540 (WP_079556817.1, 212 aa)
Not found in this genome: PsaA (COG5701), PsaB (COG5702), PsaC (COG5703), PsaD (COG5704), PsaE (COG5705), PsaF (COG5706), PsaI (COG5707), PsaJ (COG5708), PsaK (COG5709), PsaL (COG5710), PsaM (COG5711), Ycf4 (COG5712), Ycf37 (COG5714), Ycf33 (COG5715), LHCA5 (COG5743), PsaX (COG5745)
